N-acetylmuramate degradation in Ureibacillus manganicus DSM 26584

Class: Amino-sugar metabolism. Proteins placed by automatic annotation (unreviewed entries).

Member: N-acetylmuramic acid 6-phosphate etherase (EC 4.2.1.126). Genes: murQ (CD29_13830, A0A0A3I2J9)
  N-acetyl-D-muramate 6-phosphate + H2O = N-acetyl-D-glucosamine 6-phosphate + (R)-lactate [RHEA:26410]
